Other types of O-glycan biosynthesis - Phlebotomus papatasi
KEGG pathway ppap00514
Organism: Phlebotomus papatasi (Eukaryotes > Animals > Insects > Diptera)
Projected from a reference pathway through KEGG orthologs, so not all of it need apply to this organism.
Only part of this genome's gene assignments is listed here.
Class: Metabolism > Glycan biosynthesis and metabolism

Reactions
* UDP-alpha-D-galactose + Procollagen 5-hydroxy-L-lysine <=> UDP + 5-(D-Galactosyloxy)-L-lysine-procollagen (R03380, EC 2.4.1.50). Catalysed by collagen beta-1,O-galactosyltransferase: 129803341.
* UDP-D-galactose + Tn antigen <=> UDP + Thomsen-Friedenreich antigen (R05908, EC 2.4.1.122). Catalysed by glycoprotein-N-acetylgalactosamine 3-beta-galactosyltransferase: 129805910.
* GDP-L-fucose + [Protein]-L-serine <=> GDP + G13052 (R09295, EC 2.4.1.221). Catalysed by peptide-O-fucosyltransferase: 129803103, 129807656.
* UDP-N-acetyl-D-glucosamine + G13052 <=> UDP + G13053 (R09296, EC 2.4.1.222). Catalysed by fringe: 129804434.
* UDP-N-acetyl-D-glucosamine + [Protein]-L-serine <=> UDP + G12573 (R09304, EC 2.4.1.255). Catalysed by protein O-GlcNAc transferase: sxc (129801460); EGF domain-specific O-GlcNAc transferase: Eogt (129807229).
* UDP-D-glucose + [Protein]-L-serine <=> UDP + G13051 (R09315, EC 2.4.1.376). Catalysed by EGF-domain serine glucosyl/xylosyltransferase: 129805314.
* UDP-D-glucuronate + Thomsen-Friedenreich antigen <=> UDP + Glucuronylated core 1 glycans (linear) (R12482, EC 2.4.1.135). Catalysed by beta-1,3-glucuronyltransferase P: 129808511.
* UDP-D-xylose + G03532 <=> UDP + G10913 (R12637, EC 2.4.2.62). Catalysed by xylosyl alpha-1,3-xylosyltransferase: 129800357.
